# TGF-beta signaling pathway - Sphaerodactylus townsendi (Townsend's least gecko)
KEGG pathway stow04350
Organism: Sphaerodactylus townsendi (Townsend's least gecko) (Eukaryotes > Animals > Reptiles > Squamata)
Derived from the reference map by orthology, which does not show that the pathway is active here.
Class: Environmental Information Processing > Signal transduction

The transforming growth factor-beta (TGF-beta) family members, which include TGF-betas, activins and bone morphogenetic proteins (BMPs), are structurally related secreted cytokines found in species ranging from worms and insects to mammals. A wide spectrum of cellular functions such as proliferation, apoptosis, differentiation and migration are regulated by TGF-beta family members. TGF-beta family member binds to the Type II receptor and recruits Type I, whereby Type II receptor phosphorylates and activates Type I. The Type I receptor, in turn, phosphorylates receptor-activated Smads ( R-Smads: Smad1, Smad2, Smad3, Smad5, and Smad8). Once phosphorylated, R-Smads associate with the co-mediator Smad, Smad4, and the heteromeric complex then translocates into the nucleus. In the nucleus, Smad complexes activate specific genes through cooperative interactions with other DNA-binding and coactivator (or co-repressor) proteins.

## Interactions and regulation (reference wiring, genes placed by orthology)
* BMP2 group (BMP2, BMP4, BMP6, 125434890 [BMP4]) activates BMPR1A/BMPR1B/ACVR1.
* BMPR1A/BMPR1B/ACVR1 activates SMAD1/SMAD5/SMAD9 by phosphorylation.
* BMPR1A/BMPR1B/ACVR1 binds BMPR2/ACVR2A and the complex of HJV + NEO1.
* INHBB activates BMPR1A/BMPR1B/ACVR1.
* The complex of SMAD4/125440182 [SMAD4] + SMAD1/SMAD5/SMAD9 induces expression of HAMP.
* The complex of Fe3+ + TF activates TFRC.
* TFRC activates TFR2.
* TFR2 binds HJV.
* Fe3+ binds TF.
* NEO1 binds HJV.
* RGMA/RGMB/125424944 [RGMA] binds BMPR1A/BMPR1B/ACVR1.
* SMAD1/SMAD5/SMAD9 activates SMAD4/125440182 [SMAD4].
* GREM2/GREM1 inhibits BMP4 group (BMP2, BMP4, BMP5, BMP6, BMP7, BMP8A, GDF5, GDF6, GDF7, AMH, 125434890 [BMP4], 125442416 [BMP8]).
* BMP4 group activates BMPR2/AMHR2.
* NBL1 inhibits BMP4 group.
* CHRD inhibits BMP4 group.
* BMP2/BMP4/125434890 [BMP4] activates BMPR1A/BMPR1B/ACVR1.
* NOG/125431862 [NOG] inhibits BMP4 group.
* BAMBI inhibits BMPR1A/BMPR1B/ACVR1.
* The complex of SMAD4/125440182 [SMAD4] + SMAD1/SMAD5/SMAD9 induces expression of ID2/ID3/ID4.
* MAPK3 inhibits SMAD1/SMAD5/SMAD9 and SMAD2/125424670 [SMAD3].
* SMAD2/125424670 [SMAD3] activates SMAD4/125440182 [SMAD4].
* TMEM53 inhibits SMAD1/SMAD5/SMAD9.
* LEMD3 inhibits SMAD1/SMAD5/SMAD9 and SMAD2/125424670 [SMAD3].
* THBS1 inhibits LTBP1.
* LTBP1 inhibits TGFB1 group (TGFB1, TGFB2, TGFB3, 125436846 [TGFB2]).
* TGFB1 group activates TGFBR2/125426866 [TGFBR2].
* TGFBR2/125426866 [TGFBR2] activates RHOA/125429442 [RHOA] and PPP2R1A/PPP2CB/125428416 [PPP2C].
* PPP2R1A/PPP2CB/125428416 [PPP2C] activates RPS6KB2/RPS6KB1 by dephosphorylation.
* RHOA/125429442 [RHOA] activates ROCK1.
* DCN inhibits TGFB1 group.
* 125435373 [IFNG] indirectly activates SMAD6/SMAD7/125425253 [SMAD6].
* SMAD6/SMAD7/125425253 [SMAD6] inhibits SMAD2/125424670 [SMAD3] and SMAD1/SMAD5/SMAD9.
* SMAD6/SMAD7/125425253 [SMAD6] binds SMURF2/SMURF1.
* SMURF2/SMURF1 inhibits the complex of TGFBR2/125426866 [TGFBR2] + TGFBR1.
* 125427739 [TNF] indirectly activates SMAD6/SMAD7/125425253 [SMAD6].
* BAMBI inhibits TGFBR1.
* TGFBR1 activates SMAD2/125424670 [SMAD3] by phosphorylation.
* ZFYVE9/ZFYVE16 dissociates from SMAD2/125424670 [SMAD3].
* The complex of SMAD4/125440182 [SMAD4] + SMAD2/125424670 [SMAD3] activates the complex of TFDP1 + E2F5/E2F4 + RBL1.
* The complex of TFDP1 + E2F5/E2F4 + RBL1 represses expression of MYC.
* MYC inhibits CDKN2B/125437260 [CDKN2B].
* The complex of SKP1 + CUL1 + RBX1 inhibits SMAD2/125424670 [SMAD3].
* SKI binds the complex of NCOR1 + SKIL + HDAC2/HDAC1 + SIN3A.
* The complex of SKI + NCOR1 + SKIL + HDAC2/HDAC1 + SIN3A inhibits SMAD4/125440182 [SMAD4].
* FMOD inhibits TGFB1 group.
* EMP3 binds TGFBR2/125426866 [TGFBR2].
* NRROS activates TGFB1 group by binding.
* TGIF1/TGIF2 inhibits SMAD2/125424670 [SMAD3].
* CREBBP/EP300 induces expression of CDKN2B/125437260 [CDKN2B].
* FST inhibits INHBA/INHBB/125428026 [INHBE].
* INHBA/INHBB/125428026 [INHBE] activates ACVR2A/ACVR2B.
* INHBA/INHBB/125428026 [INHBE] inhibits TGFB1 group and NODAL.
* NODAL activates ACVR2A/ACVR2B.
* 125438975 [LEFTY] inhibits TGFB1 group and NODAL.
* BAMBI inhibits ACVR1/ACVR1B.
* ACVR1/ACVR1B activates SMAD2/125424670 [SMAD3] by phosphorylation.
* ACVR1B/ACVR1C activates SMAD2/125424670 [SMAD3] by phosphorylation.
* The complex of SMAD4/125440182 [SMAD4] + SMAD2/125424670 [SMAD3] induces expression of PITX2.

## Genes
* SKP1 (125428417): S-phase kinase-associated protein 1 [K03094]
* 125427739: tumor necrosis factor-like [K03156]
* CUL1 (125440583): cullin-1 [K03347]
* PPP2R1A (125434632): serine\/threonine-protein phosphatase 2A 65 kDa regulatory subunit A alpha isoform [K03456]
* RBX1 (125435698): E3 ubiquitin-protein ligase RBX1 [K03868; EC 2.3.2.32]
* MAPK3 (125444669): mitogen-activated protein kinase 3 [K04371; EC 2.7.11.24]
* MYC (125439325): myc proto-oncogene protein [K04377]
* 125428416: serine/threonine-protein phosphatase 2A catalytic subunit alpha isoform isoform X1 [K04382; EC 3.1.3.16]
* PPP2CB (125437293): serine/threonine-protein phosphatase 2A catalytic subunit beta isoform [K04382; EC 3.1.3.16]
* 125426866: TGF-beta receptor type-2-like isoform X1 [K04388; EC 2.7.11.30]
* TGFBR2 (125440929): TGF-beta receptor type-2 [K04388; EC 2.7.11.30]
* CREBBP (125430709): CREB-binding protein isoform X1 [K04498; EC 2.3.1.48]
* EP300 (125435348): LOW QUALITY PROTEIN: histone acetyltransferase p300 [K04498; EC 2.3.1.48]
* SMAD2 (125436221): mothers against decapentaplegic homolog 2 [K04500]
* SMAD4 (125436389): mothers against decapentaplegic homolog 4 [K04501]
* 125440182: mothers against decapentaplegic homolog 4 [K04501]
* RHOA (125429059): transforming protein RhoA [K04513]
* 125429442: transforming protein RhoA-like [K04513]
* ROCK1 (125438730): rho-associated protein kinase 1 isoform X1 [K04514; EC 2.7.11.39]
* NCOR1 (125445572): LOW QUALITY PROTEIN: nuclear receptor corepressor 1 [K04650]
* CHRD (125438509): chordin [K04657]
* NOG (125429463): noggin [K04658]
* 125431862: noggin [K04658]
* DCN (125435660): decorin [K04660]
* FST (125436928): follistatin isoform X1 [K04661]
* BMP4 (125425547): bone morphogenetic protein 4 [K04662]
* 125434890: bone morphogenetic protein 4 [K04662]
* BMP5 (125432878): bone morphogenetic protein 5 [K04663]
* GDF5 (125433106): growth differentiation factor 5 [K04664]
* AMH (125424952): anti-mullerian hormone [K04665]
* NODAL (125442073): nodal [K04666]
* INHBA (125441043): inhibin beta A chain [K04667]
* 125438975: left-right determination factor [K04668]
* ACVR2A (125426767): activin receptor type-2A isoform X1 [K04670; EC 2.7.11.30]
* BMPR2 (125425744): bone morphogenetic protein receptor type-2 [K04671; EC 2.7.11.30]
* AMHR2 (125427938): anti-Muellerian hormone type-2 receptor [K04672; EC 2.7.11.30]
* BMPR1A (125437595): bone morphogenetic protein receptor type-1A [K04673; EC 2.7.11.30]
* TGFBR1 (125440880): TGF-beta receptor type-1 [K04674; EC 2.7.11.30]
* ACVR1 (125426622): activin receptor type-1 [K04675; EC 2.7.11.30]
* SMAD1 (125440041): mothers against decapentaplegic homolog 1 [K04676]
* SMAD6 (125424669): mothers against decapentaplegic homolog 6 [K04677]
* 125425253: mothers against decapentaplegic homolog 6 [K04677]
* SMURF2 (125428486): E3 ubiquitin-protein ligase SMURF2 [K04678; EC 2.3.2.26]
* SMURF1 (125431120): LOW QUALITY PROTEIN: E3 ubiquitin-protein ligase SMURF1 [K04678; EC 2.3.2.26]
* ZFYVE9 (125433606): MAD, mothers against decapentaplegic interacting protein [K04679]
* ZFYVE16 (125436457): MAD, mothers against decapentaplegic interacting protein [K04679]
* RBL1 (125432828): retinoblastoma-like protein 1 [K04681]
* E2F5 (125440919): transcription factor E2F4/5 [K04682]
* E2F4 (125443463): transcription factor E2F4/5 [K04682]
* TFDP1 (125431128): transcription factor Dp-1 isoform X1 [K04683]
* 125437260: cyclin-dependent kinase inhibitor 2B [K04685]
* CDKN2B (125437261): cyclin-dependent kinase inhibitor 2B [K04685]
* PITX2 (125440009): paired-like homeodomain transcription factor 2 [K04686]
* 125435373: interferon gamma [K04687]
* RPS6KB2 (125426142): ribosomal protein S6 kinase beta-2 isoform X1 [K04688; EC 2.7.11.1]
* RPS6KB1 (125445502): ribosomal protein S6 kinase beta-1 [K04688; EC 2.7.11.1]
* HDAC2 (125430535): histone deacetylase 2 [K06067; EC 3.5.1.98]
* HDAC1 (125434933): histone deacetylase 1 isoform X1 [K06067; EC 3.5.1.98]
* TFRC (125435059): transferrin receptor protein 1 [K06503]
* NEO1 (125424656): neogenin [K06766]
* RGMB (125436579): RGM domain family member B [K06847]
* FMOD (125433059): fibromodulin [K08121]
* BAMBI (125440543): BMP and activin membrane-bound inhibitor [K10162]
* SIN3A (125446147): LOW QUALITY PROTEIN: paired amphipathic helix protein Sin3a [K11644]
* TGFB1 (125434165): transforming growth factor beta-1 [K13375]
* TGFB2 (125432433): transforming growth factor beta-2 [K13376]
* 125436846: transforming growth factor beta-2 [K13376]
* TGFB3 (125427202): transforming growth factor beta-3 [K13377]
* ACVR1B (125428503): activin receptor type-1B isoform X1 [K13567; EC 2.7.11.30]
* ACVR1C (125427404): activin receptor type-1C [K13568; EC 2.7.11.30]
* BMPR1B (125439933): bone morphogenetic protein receptor type-1B [K13578; EC 2.7.11.30]
* ACVR2B (125440643): activin receptor type-2B [K13596; EC 2.7.11.30]
* TF (125437535): transferrin [K14736]
* BMP6 (125438950): bone morphogenetic protein 6 [K16620]
* BMP7 (125433880): bone morphogenetic protein 7 [K16621]
* BMP8A (125435421): bone morphogenetic protein 8 [K16622]
* 125442416: bone morphogenetic protein 8 [K16622]
* SMAD5 (125429300): mothers against decapentaplegic homolog 5 [K16790]
* SMAD9 (125431133): mothers against decapentaplegic homolog 9 [K16791]
* THBS1 (125426101): thrombospondin-1 [K16857]
* ID2 (125433638): DNA-binding protein inhibitor ID2 [K17693]
* ID3 (125435729): DNA-binding protein inhibitor ID3 [K17694]
* ID4 (125439124): DNA-binding protein inhibitor ID4 [K17695]
* SKIL (125438168): Ski-like protein [K18499]
* TGIF1 (125439345): homeobox protein TGIF1 [K19383]
* LEMD3 (125434806): inner nuclear membrane protein Man1 [K19410]
* TGIF2 (125433772): homeobox protein TGIF2 [K19553]
* NBL1 (125445953): neuroblastoma suppressor of tumorigenicity 1 [K19558]
* LTBP1 (125426039): latent transforming growth factor beta binding protein 1 [K19559]
* SMAD7 (125436698): mothers against decapentaplegic homolog 7 [K19631]
* GDF6 (125439519): growth differentiation factor 6 [K20012]
* GDF7 (125437951): growth differentiation factor 7 [K20013]
* BMP2 (125434709): bone morphogenetic protein 2 [K21283]
* INHBB (125427568): inhibin beta B chain [K22687]
* 125428026: inhibin beta E chain [K22689]
* RGMA (125424611): repulsive guidance molecule A [K23096]
* 125424944: repulsive guidance molecule A [K23096]
* HJV (125426439): hemojuvelin [K23100]
* HAMP (125435110): hepcidin [K23106]
* GREM2 (125426799): gremlin [K23318]
* GREM1 (125427555): gremlin [K23318]
* 125424670: mothers against decapentaplegic homolog 3 [K23605]
* TFR2 (125444500): transferrin receptor protein 2 isoform X1 [K23910]
* EMP3 (125445176): epithelial membrane protein 3 [K26257]
* NRROS (125438061): transforming growth factor beta activator LRRC33 [K26317]
* SKI (125445501): Ski oncogene [K26503]
* TMEM53 (125433111): transmembrane protein 53 [K28359]
